(R)-pantothenate biosynthesis in Rhodothermus profundi

Class: Cofactor biosynthesis. Proteins placed by automatic annotation (unreviewed entries).

Sub-pathway: (R)-pantoate from 3-methyl-2-oxobutanoate
Step 1 of 2: 3-methyl-2-oxobutanoate hydroxymethyltransferase (EC 2.1.2.11). Genes: panB (SAMN04488087_0188, A0A1M6PHL6)
  (6R)-5,10-methylene-5,6,7,8-tetrahydrofolate + 3-methyl-2-oxobutanoate + H2O = 2-dehydropantoate + (6S)-5,6,7,8-tetrahydrofolate [RHEA:11824]

Sub-pathway: beta-alanine from L-aspartate
Step 1 of 1: aspartate 1-decarboxylase (EC 4.1.1.11). Genes: panD (SAMN04488087_0667, A0A1M6QL10)
  L-aspartate + H(+) = beta-alanine + CO2 [RHEA:19497]

Sub-pathway: (R)-pantothenate from (R)-pantoate and beta-alanine
Step 1 of 1: pantoate--beta-alanine ligase (AMP-forming) (EC 6.3.2.1). Genes: panC (SAMN04488087_0668, A0A1M6QKZ2)
  (R)-pantoate + beta-alanine + ATP = (R)-pantothenate + AMP + diphosphate + H(+) [RHEA:10912]
